Organism: Amborella trichopoda
Source: MapMan bin assignment (PLAZA 5.0)

Genes assigned to this bin (1):
- ATR0681G300

MapMan bin: Redox homeostasis > ascorbate-based redox regulation > ascorbate metabolism > L-galactose biosynthesis pathway > GDP-L-galactose phosphorylase (VTC2/5)
Identifier: 10.5.6.1.5
Parent bin: Redox homeostasis > ascorbate-based redox regulation > ascorbate metabolism > L-galactose biosynthesis pathway
